A KEGG organism pathway
Organism: Amycolatopsis mediterranei S699 (Prokaryotes > Bacteria > Actinomycetota > Amycolatopsis)
Projected from a reference pathway through KEGG orthologs, so not all of it need apply to this organism.

[Reaction sequence 1 (genes listed for only part of it)]
1. p-Xylene => 4-Methylbenzyl alcohol. Reaction R05288. No gene is listed for this step.
2. 4-Methylbenzyl alcohol => p-Tolualdehyde. 4-Methylbenzyl alcohol + NAD+ <=> p-Tolualdehyde + NADH + H+ (R05282, EC 1.1.1.90). Catalysed by aryl-alcohol dehydrogenase: RAM_16640.
3. p-Tolualdehyde => Toluate. p-Tolualdehyde + NADP+ + H2O <=> Toluate + NADPH + H+ (R05289, EC 1.2.1.28). Catalysed by benzaldehyde dehydrogenase (NAD): RAM_33675.
4. New starting compound: o-Xylene => 2-Methylbenzyl alcohol. Reaction R05442. No gene is listed for this step.
5. 2-Methylbenzyl alcohol => 2-Methylbenzaldehyde. 2-Methylbenzyl alcohol + NAD+ <=> 2-Methylbenzaldehyde + NADH + H+ (R05348, EC 1.1.1.90). Catalysed by aryl-alcohol dehydrogenase: RAM_16640.
6. 2-Methylbenzaldehyde => o-Toluate. 2-Methylbenzaldehyde + NADP+ + H2O <=> o-Toluate + NADPH + H+ (R05663, EC 1.2.1.28). Catalysed by benzaldehyde dehydrogenase (NAD): RAM_33675.
7. New starting compound: m-Xylene => 3-Methylbenzyl alcohol. Reaction R05443. No gene is listed for this step.
8. 3-Methylbenzyl alcohol => 3-Methylbenzaldehyde. 3-Methylbenzyl alcohol + NAD+ <=> 3-Methylbenzaldehyde + NADH + H+ (R05347, EC 1.1.1.90). Catalysed by aryl-alcohol dehydrogenase: RAM_16640.
9. 3-Methylbenzaldehyde => m-Methylbenzoate. 3-Methylbenzaldehyde + NADP+ + H2O <=> m-Methylbenzoate + NADPH + H+ (R05664, EC 1.2.1.28). Catalysed by benzaldehyde dehydrogenase (NAD): RAM_33675.

[Further reactions]
  2-Hydroxy-2,4-pentadienoate => 4-Hydroxy-2-oxopentanoate. 2-Hydroxy-2,4-pentadienoate + H2O <=> 4-Hydroxy-2-oxopentanoate (R02601, EC 4.2.1.80). Catalysed by 2-keto-4-pentenoate hydratase: RAM_44255.
  4-Hydroxy-2-oxopentanoate => Pyruvate + Acetaldehyde. Acetaldehyde + Pyruvate <=> 4-Hydroxy-2-oxopentanoate (R00750, EC 4.1.3.39). Catalysed by 4-hydroxy 2-oxovalerate aldolase: RAM_21495.
  Acetaldehyde <=> Acetyl-CoA. Acetaldehyde + CoA + NAD+ <=> Acetyl-CoA + NADH + H+ (R00228, EC 1.2.1.10). Catalysed by acetaldehyde dehydrogenase: RAM_21490.
  4-Methylcatechol => 2-Hydroxy-5-methyl-cis,cis-muconic semialdehyde. 4-Methylcatechol + Oxygen <=> 2-Hydroxy-5-methyl-cis,cis-muconic semialdehyde (R05295, EC 1.13.11.2). Catalysed by catechol 2,3-dioxygenase: RAM_37575.
  2-Hydroxy-5-methyl-cis,cis-muconate <=> 2-Oxo-5-methyl-cis-muconate (R05389, EC 5.3.2.6). Catalysed by 4-oxalocrotonate tautomerase: RAM_45450.
  2-Oxo-5-methyl-cis-muconate => 2-Hydroxy-cis-hex-2,4-dienoate. 2-Oxo-5-methyl-cis-muconate <=> 2-Hydroxy-cis-hex-2,4-dienoate + CO2 (R05374, EC 4.1.1.77). Catalysed by 2-oxo-3-hexenedioate decarboxylase: RAM_44250.
  2,3-Dihydroxytoluene => 2-Hydroxy-6-keto-2,4-heptadienoate. 2,3-Dihydroxytoluene + Oxygen <=> 2-Hydroxy-6-keto-2,4-heptadienoate (R04089, EC 1.13.11.2). Catalysed by catechol 2,3-dioxygenase: RAM_37575.

The pathway described above: Xylene degradation - Amycolatopsis mediterranei S699
KEGG pathway amn00622
Class: Metabolism > Xenobiotics biodegradation and metabolism
